Recognition of fungal and bacterial pathogens and immunity response

Organism: Lupinus angustifolius
Source: Plant Reactome R-LAN-9611432; GO: response to stress (GO:0006950)

Inferred computationally, by protein orthology, from the curated rice pathway; names of forms and residue numbers follow that pathway's proteins.

Parent pathway: Responses to stimuli: biotic stimuli and stresses

Steps, following the curated links (steps without a link are placed after those that make their inputs):

Reaction 1: Fungal recognition by LYP6 step 3: activation of Rac1
Reaction: GTP [cytosol] + Rac1GTPase:GDP [plasma membrane] => GDP [cytosol] + Rac1GTPase:GTP [plasma membrane]
Catalyst: chitin:LYP6:phospho-CERK1:RacGEF1 [plasma membrane], guanyl-nucleotide exchange factor activity
Where:
  Rac1GTPase:GDP = complex of Homologues of RAC1, GDP
  Homologues of RAC1 = any of RAC1 (LOC109351352), RAC1 (LOC109358345)
  Rac1GTPase:GTP = complex of Homologues of RAC1
  chitin:LYP6:phospho-CERK1:RacGEF1 = complex of chitin:LYP6, Homologues of phosphorylated-CERK1, Ghost homologue of RacGEF1
  chitin:LYP6 = complex of Ghost homologue of LYP6, chitin (from fungal pathogen)
  chitin (from fungal pathogen) = complex of GlcNAc
  GlcNAc = aldehydo-N-acetyl-D-glucosamine
  Homologues of phosphorylated-CERK1 = any of phospho-phosphorylated-CERK1 (LOC109356764), phospho-phosphorylated-CERK1 (LOC109360887), phospho-phosphorylated-CERK1 (LOC109334313)
  phospho-phosphorylated-CERK1 (LOC109356764): with phosphorylated residue
  phospho-phosphorylated-CERK1 (LOC109360887): with phosphorylated residue
  phospho-phosphorylated-CERK1 (LOC109334313): with phosphorylated residue
Leads to: step 7

Reaction 2: Fungal recognition by LYP4 step 3: activation of Rac1
Reaction: GTP [cytosol] + Rac1GTPase:GDP [plasma membrane] => GDP [cytosol] + Rac1GTPase:GTP [plasma membrane]
Catalyst: chitin:LYP4:phospho-CERK1:RacGEF1 [plasma membrane], guanyl-nucleotide exchange factor activity
Where:
  chitin:LYP4:phospho-CERK1:RacGEF1 = complex of chitin:LYP4, Homologues of phosphorylated-CERK1, Ghost homologue of RacGEF1
  chitin:LYP4 = complex of Ghost homologue of LYP4, chitin (from fungal pathogen)
Leads to: step 7

Reaction 3: Fungal recognition Step 3: activation of Rac1 by Chitin: CEBiP:-phospho-CERK1:RacGEF1
Reaction: GTP [cytosol] + 2 Rac1GTPase:GDP [plasma membrane] => GDP [cytosol] + Rac1GTPase:GTP [plasma membrane]
Catalyst: Chitin:CEBiP:PhosCERK1:RacGEF1 [plasma membrane], guanyl-nucleotide exchange factor activity
Where:
  Chitin:CEBiP:PhosCERK1:RacGEF1 = complex of Ghost homologue of RacGEF1, Homologues of phosphorylated-CERK1, 2xCEBiP:Chitin
  2xCEBiP:Chitin = complex of 2 Ghost homologue of CEBiP, chitin (from fungal pathogen)
Leads to: step 7

Reaction 4: Bacterial pathogen recognition by LYP4 step 3: activation of Rac1
Reaction: GTP [cytosol] + Rac1GTPase:GDP [plasma membrane] => GDP [cytosol] + Rac1GTPase:GTP [plasma membrane]
Catalyst: peptidoglycan:LYP4:Phospho-CERK1:RacGEF1: [plasma membrane], guanyl-nucleotide exchange factor activity
Where:
  peptidoglycan:LYP4:Phospho-CERK1:RacGEF1: = complex of peptidoglycan:LYP4, Homologues of phosphorylated-CERK1, Ghost homologue of RacGEF1
  peptidoglycan:LYP4 = complex of Ghost homologue of LYP4, Peptidoglycan (from bacterial pathogen)
  Peptidoglycan (from bacterial pathogen) = complex of peptidoglycan
  peptidoglycan (as a complex) = complex of peptidoglycan
Leads to: step 7

Reaction 5: dephosphorylation of Rac1:GTP
Reaction: GDP [cytosol] + Rac1GTPase:GTP [plasma membrane] => GTP [cytosol] + Rac1GTPase:GDP [plasma membrane]
Positive regulators: Homologues of SPIN6 [nucleoplasm]
Where:
  Homologues of SPIN6 = any of LOC109356933, LOC109360837

Reaction 6: Bacterial recognition by LYP6 step3:activation of Rac1 by LYP6:phospho-CERK1:RacGEF1
Reaction: GTP [cytosol] + Rac1GTPase:GDP [plasma membrane] => GDP [cytosol] + Rac1GTPase:GTP [plasma membrane]
Catalyst: peptidoglycan:LYP6:phospho-CERK1:RacGEF1: [plasma membrane], GTP-dependent protein kinase activity (EC 2.7.11)
Where:
  peptidoglycan:LYP6:phospho-CERK1:RacGEF1: = complex of peptidoglycan:LYP6, Homologues of phosphorylated-CERK1, Ghost homologue of RacGEF1
  peptidoglycan:LYP6 = complex of Ghost homologue of LYP6, Peptidoglycan (from bacterial pathogen)
Leads to: step 7

Reaction 7: RBOHB generate superoxide in plasma membrane in response to biotic stress
Reaction: O2 + NADPH => NADP+ + H+ + O2.-
Compartment: cytosol
Catalyst: Homologues of phosphorylated-RBOHB [plasma membrane], oxidoreductase activity, acting on NAD(P)H (EC 1.6)
Where:
  O2.- = superoxide
  Homologues of phosphorylated-RBOHB = any of phospho-phosphorylated-RBOHB (LOC109329386), phospho-phosphorylated-RBOHB (LOC109345808)
  phospho-phosphorylated-RBOHB (LOC109329386): with phosphorylated residue
  phospho-phosphorylated-RBOHB (LOC109345808): with phosphorylated residue

Reaction 8: phosphorylation of SPL11
Reaction: Homologues of SPL11 => Homologues of phosphorylated-SPL11
Compartment: nucleoplasm
Catalyst: Homologues of SPIN6, protein kinase activity
Where:
  Homologues of SPL11 = any of SPL11 (LOC109355384), SPL11 (TanjilG_03298)
  Homologues of phosphorylated-SPL11 = any of phospho-phosphorylated-SPL11 (LOC109355384), phospho-phosphorylated-SPL11 (TanjilG_03298)
  phospho-phosphorylated-SPL11 (LOC109355384): with phosphorylated residue
  phospho-phosphorylated-SPL11 (TanjilG_03298): with phosphorylated residue

Reaction 9: ubiquitination of SPIN6
Reaction: Homologues of SPIN6 => Homologues of SPIN6 ubi
Compartment: nucleoplasm
Catalyst: Homologues of phosphorylated-SPL11, ubiquitin-ubiquitin ligase activity
Where:
  Homologues of SPIN6 ubi = any of LOC109356933 {ubiquitinylated lysine}, LOC109360837 {ubiquitinylated lysine}

Reaction 10: Superoxide dismutase cytosol
Reaction: H+ + O2.- => O2 + H2O2
Compartment: cytosol
Catalyst: Homologues of copper/zinc superoxide dismutase, superoxide dismutase copper chaperone activity
Where:
  Homologues of copper/zinc superoxide dismutase = any of LOC109345785, LOC109329852
Follows, from another pathway: RBOHs generate superoxide from oxygen in plasma membrane (in Generation of superoxide radicals)
Leads on, in another pathway, to: Catalase cytosol (in Removal of superoxide radicals)

Reaction 11: phosphorylation of RBOHB by SDS2 complex
Reaction: Homologues of RBOHB => Homologues of phosphorylated-RBOHB
Compartment: plasma membrane
Catalyst: Homologues of phosphorylated-RLCK176 [cytosol], protein kinase activity
Where:
  Homologues of RBOHB = any of RBOHB (LOC109329386), RBOHB (LOC109345808)
  Homologues of phosphorylated-RLCK176 = any of phospho-phosphorylated-RLCK176 (LOC109358642), phospho-phosphorylated-RLCK176 (LOC109351587), phospho-phosphorylated-RLCK176 (LOC109351075)
  phospho-phosphorylated-RLCK176 (LOC109358642): with phosphorylated residue
  phospho-phosphorylated-RLCK176 (LOC109351587): with phosphorylated residue
  phospho-phosphorylated-RLCK176 (LOC109351075): with phosphorylated residue

Members (16): LOC109329386, LOC109329852, LOC109334313, LOC109345785, LOC109345808, LOC109351075, LOC109351352, LOC109351587, LOC109355384, LOC109356764, LOC109356933, LOC109358345, LOC109358642, LOC109360837, LOC109360887, TanjilG_03298